Metabolic network seed_Seed272562_1 of Clostridium acetobutylicum (strain ATCC 824 / DSM 792 / JCM 1419 / IAM 19013 / LMG 5710 / NBRC 13948 / NRRL B-527 / VKM B-1787 / 2291 / W): one group of reactions.

- N-(5-Phospho-beta-D-ribosyl)anthranilate ketol-isomerase (rxn02508): 1-(2-carboxyphenylamino)-1-deoxy-D-ribulose 5-phosphate <=> N-(5-phospho-beta-D-ribosyl)anthranilate [cytoplasm]. Genes: peg.3285
- N-(5'-Phospho-D-ribosylformimino)-5-amino-1- (5''-phospho-D-ribosyl)-4-imidazolecarboxamide ketol-isomerase (rxn03175): 1-(5-phospho-beta-D-ribosyl)-5-[(5-phospho-beta-D-ribosylamino)methylideneamino]imidazole-4-carboxamide <=> 5-[(5-phospho-1-deoxy-D-ribulos-1-ylimino)methylamino]-1-(5-phospho-beta-D-ribosyl)imidazole-4-carboxamide [cytoplasm]. Genes: peg.1105
- D-arabino-hex-3-ulose-6-phosphate isomerase (rxn03644): beta-D-fructose 6-phosphate <=> D-arabino-hex-3-ulose 6-phosphate [cytoplasm]. Genes: peg.566
- D-Galacturonate aldose-ketose-isomerase (rxn01457): beta-D-galacturonate <=> keto-D-tagaturonate [cytoplasm]. Genes: peg.858
- D-glycero-beta-D-manno-heptose-7-phosphate aldose-ketose-isomerase (rxn03917): D-glycero-beta-D-manno-heptose 7-phosphate <=> D-sedoheptulose 7-phosphate [cytoplasm]. Genes: peg.3183
- D-glucuronate aldose-ketose-isomerase (rxn01080): D-glucuronate + H(+) <=> beta-D-fructuronic acid [cytoplasm]. Genes: peg.858
- D-ribose-5-phosphate aldose-ketose-isomerase (rxn00777): alpha-D-ribofuranose 5-phosphate <=> D-ribulose 5-phosphate + 2 H(+) [cytoplasm]. Genes: peg.891 or peg.1588 or peg.3012
- alpha-D-Glucose 6-phosphate ketol-isomerase (rxn01977): beta-D-glucose 6-phosphate <=> D-glucose 6-phosphate [cytoplasm]. Genes: peg.2816
- beta-D-Glucose 6-phosphate ketol-isomerase (rxn02380): beta-D-glucose 6-phosphate <=> beta-D-fructose 6-phosphate [cytoplasm]. Genes: peg.2816
- D-glucose-6-phosphate aldose-ketose-isomerase (rxn00558): beta-D-fructose 6-phosphate <=> D-glucose 6-phosphate [cytoplasm]. Genes: peg.2816
- D-glyceraldehyde-3-phosphate aldose-ketose-isomerase (rxn00747): D-glyceraldehyde 3-phosphate <=> dihydroxyacetone phosphate [cytoplasm]. Genes: peg.877
- L-Arabinose aldose-ketose-isomerase (rxn01292): L-arabinose <=> beta-L-ribulofuranose [cytoplasm]. Genes: peg.1499 or peg.1503
- D-Galactose 6-phosphate ketol-isomerase (rxn02318): D-tagatofuranose 6-phosphate <=> alpha-D-galactose 6-phosphate [cytoplasm]. Genes: peg.3084 and peg.3085
- D-mannose-6-phosphate aldose-ketose-isomerase (rxn00559): beta-D-fructose 6-phosphate <=> alpha-D-mannose 6-phosphate [cytoplasm]. Genes: peg.3049

Group: Isomerases: intramolecular oxidoreductases (EC 5.3)
